Pentose phosphate pathway in Streptococcus pneumoniae R6

Class: Carbohydrate degradation. Proteins placed by automatic annotation (unreviewed entries).

Sub-pathway: D-ribulose 5-phosphate from D-glucose 6-phosphate (oxidative stage)
Step 1 of 3: glucose-6-phosphate dehydrogenase (NADP(+)) (EC 1.1.1.49); glucose-6-phosphate dehydrogenase [NAD(P)(+)] (EC 1.1.1.363). Genes: zwf (spr1122, Q8DPK3)
  D-glucose 6-phosphate + NADP(+) = 6-phospho-D-glucono-1,5-lactone + NADPH + H(+) [RHEA:15841]
Step 3 of 3: phosphogluconate dehydrogenase (NADP(+)-dependent, decarboxylating) (EC 1.1.1.44). Genes: gnd (spr0335, Q8DR54)
  6-phospho-D-gluconate + NADP(+) = D-ribulose 5-phosphate + CO2 + NADPH [RHEA:10116]
